Organism: Pisum sativum
Source: MapMan bin assignment (PLAZA 5.0)

Scaffold complex (3):
Psat3g165680, Psat7g021440, Psat2g173560

Transfer complex (4):
Psat4g061760, Psat5g091720, Psat5g100640, Psat6g048680

MapMan bin: Coenzyme metabolism > iron-sulfur cluster assembly machinery > plastidial SUF system > assembly phase
Identifier: 7.11.1.1
Parent bin: Coenzyme metabolism > iron-sulfur cluster assembly machinery > plastidial SUF system
Child terms with annotated genes: Coenzyme metabolism > iron-sulfur cluster assembly machinery > plastidial SUF system > assembly phase > SUF-BCD scaffold complex (3); Coenzyme metabolism > iron-sulfur cluster assembly machinery > plastidial SUF system > assembly phase > SUF-SE sulfur transfer complex (4)
